Clusters of the STRING functional association network
Organism: Amedibacillus dolichus DSM 3991
Each line gives the genes, then the name.

EDP12360.1, EDP12361.1, EDP12363.1, EDP12365.1, EDP12231.1, EDP12232.1, EDP12233.1, EDP11761.1, EDP11212.1, EDP11214.1, ribF, EDP10869.1, EDP10871.1, EDP10874.1, EDP10876.1, EDP10878.1, EDP10470.1, EDP10493.1, EDP10744.1, EDP10755.1, EDP10783.1 -> Mixed, incl. Riboflavin metabolism, and RelA/SpoT
EDP12365.1, EDP12231.1, EDP12232.1, EDP12233.1, EDP11761.1, EDP11212.1, EDP11214.1, ribF, EDP10470.1, EDP10493.1, EDP10744.1, EDP10755.1, EDP10783.1 -> Riboflavin metabolism, and RelA/SpoT
EDP12365.1, EDP11761.1, EDP10470.1, EDP10493.1, EDP10744.1, EDP10755.1, EDP10783.1 -> Riboflavin metabolism
EDP10869.1, EDP10871.1, EDP10874.1, EDP10876.1, EDP10878.1 -> Mixed, incl. Transmembrane protein TMEM64, and Calcineurin-like phosphoesterase domain, ApaH type
EDP11910.1, EDP11911.1, EDP11912.1, EDP11913.1, EDP11914.1 -> RNA polymerase sigma-70 like, and Cof family
EDP10703.1, EDP10704.1, EDP10705.1, EDP10706.1, EDP10707.1 -> Mixed, incl. WYL domain, and Ankyrin repeats
EDP11920.1, EDP11922.1, EDP11923.1, EDP11925.1, mutY -> NUDIX hydrolase-like domain superfamily, and PemK-like, MazF-like toxin of type II toxin-antitoxin system
EDP12341.1, EDP12342.1, EDP12343.1, EDP12366.1, EDP12236.1, EDP12237.1, EDP12238.1, EDP12282.1, EDP12283.1, EDP11921.1, EDP11480.1, EDP11666.1, kdpA, kdpB, kdpC, EDP11670.1, EDP11671.1, EDP11218.1, EDP11221.1, EDP11222.1, EDP11223.1, EDP11224.1, EDP10872.1, EDP10873.1, EDP10613.1, EDP10643.1, EDP10644.1, EDP10645.1, EDP10646.1, EDP10756.1, EDP10757.1, EDP10758.1, EDP10759.1, EDP10760.1, EDP10761.1, EDP10762.1, EDP10763.1, EDP10125.1, EDP10126.1, EDP10127.1, EDP10128.1, EDP10129.1, EDP10130.1, EDP10167.1, EDP10168.1, EDP10265.1, EDP10308.1, EDP10309.1 -> Mixed, incl. Phosphorelay signal transduction system, and MacB, ATP-binding domain
EDP12341.1, EDP12342.1, EDP12343.1, EDP12366.1, EDP12236.1, EDP12237.1, EDP12238.1, EDP12282.1, EDP12283.1, EDP11666.1, kdpA, kdpB, kdpC, EDP11670.1, EDP11671.1, EDP11218.1, EDP11221.1, EDP11222.1, EDP11223.1, EDP11224.1, EDP10872.1, EDP10873.1, EDP10613.1, EDP10125.1, EDP10126.1, EDP10167.1, EDP10168.1, EDP10265.1 -> Phosphorelay signal transduction system, and Potassium transport
EDP12341.1, EDP12342.1, EDP12343.1, EDP12282.1, EDP12283.1, EDP11666.1, kdpA, kdpB, kdpC, EDP11670.1, EDP11671.1, EDP11218.1, EDP11221.1, EDP11222.1, EDP11223.1, EDP11224.1, EDP10872.1, EDP10873.1, EDP10125.1, EDP10126.1 -> Phosphorelay signal transduction system, and Potassium transport
EDP12341.1, EDP12342.1, EDP12343.1, EDP12282.1, EDP12283.1, EDP11218.1, EDP11221.1, EDP11222.1, EDP11223.1, EDP11224.1, EDP10872.1, EDP10873.1, EDP10125.1, EDP10126.1 -> Phosphorelay signal transduction system
EDP12341.1, EDP12342.1, EDP12343.1, EDP10125.1, EDP10126.1 -> Signal transduction histidine kinase-related protein, C-terminal, and Signal transduction response regulator, C-terminal effector
EDP11218.1, EDP11221.1, EDP11222.1, EDP11223.1, EDP11224.1 -> Mixed, incl. ABC transporter permease protein, BceB-type, and MacB, ATP-binding domain
EDP11666.1, kdpA, kdpB, kdpC, EDP11670.1, EDP11671.1 -> Potassium transport, and Domain of unknown function (DUF4118)
EDP12236.1, EDP12237.1, EDP12238.1, EDP10167.1, EDP10168.1 -> Histidine kinase, and Helix_turn_helix, arabinose operon control protein
EDP11921.1, EDP11480.1, EDP10756.1, EDP10757.1, EDP10758.1, EDP10759.1, EDP10760.1, EDP10761.1, EDP10762.1, EDP10763.1, EDP10127.1, EDP10128.1, EDP10129.1, EDP10130.1, EDP10308.1, EDP10309.1 -> Mixed, incl. MacB, ATP-binding domain, and FtsX-like permease family
EDP10759.1, EDP10760.1, EDP10761.1, EDP10762.1, EDP10763.1 -> Mixed, incl. ABC transporter permease protein, BceB-type, and MacB, ATP-binding domain
EDP11921.1, EDP11480.1, EDP10127.1, EDP10128.1, EDP10129.1, EDP10130.1, EDP10308.1, EDP10309.1 -> MacB, ATP-binding domain, and FtsX-like permease family
pepT, EDP11966.1, EDP11968.1, EDP11969.1, EDP11970.1, EDP11971.1, EDP11972.1, EDP12015.1, phnX, phnW, EDP12018.1, EDP12019.1, EDP12020.1, EDP11028.1, potA, EDP11030.1, EDP11031.1, EDP11032.1, EDP10448.1, EDP10449.1, EDP10450.1, EDP10451.1, EDP10452.1, EDP10676.1 -> Mixed, incl. Transporter complex, and MetI-like superfamily
EDP11966.1, EDP11968.1, EDP11969.1, EDP11970.1, EDP11971.1, EDP11972.1, EDP12015.1, phnX, phnW, EDP12018.1, EDP12019.1, EDP12020.1, EDP11028.1, potA, EDP11030.1, EDP11031.1, EDP11032.1, EDP10676.1 -> Mixed, incl. Polyamine transport, and MetI-like superfamily
EDP12015.1, phnX, phnW, EDP12018.1, EDP12019.1, EDP12020.1, EDP11028.1, potA, EDP11030.1, EDP11031.1, EDP11032.1 -> Mixed, incl. Polyamine transport, and MetI-like superfamily
rpsI, rpsK, rpsJ, rpsG, era, ndk, rpsF -> Mixed, incl. K Homology domain, type 2, and CTP metabolic process
phnX, phnW, EDP12018.1, EDP12019.1, EDP12020.1 -> Phosphonate and phosphinate metabolism, and Bacterial extracellular solute-binding protein
EDP11028.1, potA, EDP11030.1, EDP11031.1, EDP11032.1 -> Polyamine transport, and RmlC-like cupin domain superfamily
EDP11968.1, EDP11969.1, EDP11970.1, EDP11971.1, EDP11972.1, EDP10676.1 -> Mixed, incl. Polyamine transmembrane transport, and Winged helix-turn-helix DNA-binding
pepT, EDP10448.1, EDP10449.1, EDP10450.1, EDP10451.1, EDP10452.1 -> Mixed, incl. TOBE domain, and Glutathione metabolism
EDP12350.1, EDP12351.1, artP, EDP12353.1, EDP12214.1, EDP12215.1, EDP12216.1, EDP12217.1, EDP12218.1, EDP12219.1, EDP12220.1, EDP12265.1, EDP12066.1, EDP12067.1, EDP12068.1, EDP12069.1, EDP12070.1, EDP12071.1, EDP11898.1, EDP11899.1, truA, EDP11975.1, ecfA, ecfA-2, EDP11978.1, EDP11979.1, EDP11422.1, EDP11423.1, EDP11424.1, EDP11425.1, EDP11426.1, EDP11427.1, EDP11675.1, EDP11701.1, EDP11723.1, EDP11724.1, EDP11725.1, EDP11726.1, EDP11727.1, EDP11801.1, EDP11802.1, EDP11803.1, EDP11804.1, EDP11805.1, EDP11210.1, EDP11211.1, EDP11051.1, EDP10419.1, EDP10541.1, EDP10633.1, EDP10074.1, EDP10075.1, EDP10076.1, EDP10077.1, EDP10078.1, EDP10087.1, EDP10088.1, EDP10089.1, EDP10134.1, EDP10245.1 -> ABC transporters, and Transcription regulator HTH, GntR
EDP12350.1, EDP12351.1, artP, EDP12353.1, EDP11422.1, EDP11423.1, EDP11424.1, EDP11425.1, EDP11426.1, EDP11427.1, EDP11723.1, EDP11725.1, EDP11726.1, EDP11727.1, EDP11801.1, EDP11802.1, EDP11803.1, EDP11804.1, EDP11805.1, EDP11210.1, EDP11211.1, EDP10541.1, EDP10633.1, EDP10074.1, EDP10075.1, EDP10076.1, EDP10077.1, EDP10078.1, EDP10087.1, EDP10088.1, EDP10089.1 -> ABC transporters, and Transcription regulator HTH, GntR
EDP12350.1, EDP12351.1, artP, EDP12353.1, EDP11422.1, EDP11423.1, EDP11424.1, EDP11425.1, EDP11426.1, EDP11427.1, EDP11723.1, EDP11725.1, EDP11726.1, EDP11727.1, EDP11210.1, EDP11211.1, EDP10541.1, EDP10633.1, EDP10074.1, EDP10075.1, EDP10076.1, EDP10077.1, EDP10078.1, EDP10087.1, EDP10088.1, EDP10089.1 -> Amino acid transport, and ABC transporters
EDP12350.1, EDP12351.1, artP, EDP12353.1, EDP11422.1, EDP11423.1, EDP11424.1, EDP11425.1, EDP11426.1, EDP11427.1, EDP11723.1, EDP11725.1, EDP11726.1, EDP11727.1, EDP11210.1, EDP11211.1, EDP10541.1, EDP10633.1, EDP10087.1, EDP10088.1, EDP10089.1 -> Amino acid transport, and ABC transporters
EDP12350.1, EDP12351.1, artP, EDP12353.1, EDP11723.1, EDP11725.1, EDP11726.1, EDP11727.1, EDP11210.1, EDP11211.1, EDP10541.1, EDP10633.1, EDP10087.1, EDP10088.1, EDP10089.1 -> Mixed, incl. Transporter complex, and ABC-type transporter activity
EDP11210.1, EDP11211.1, EDP10541.1, EDP10087.1, EDP10088.1, EDP10089.1 -> Mixed, incl. ABC-2 type transporter, and ABC transporter
EDP12350.1, EDP12351.1, artP, EDP12353.1, EDP10633.1 -> Bacterial periplasmic substrate-binding proteins, and SNase-like, OB-fold superfamily
EDP11422.1, EDP11423.1, EDP11424.1, EDP11425.1, EDP11426.1 -> ABC transporter, permease, and Receptor
EDP10074.1, EDP10075.1, EDP10076.1, EDP10077.1, EDP10078.1 -> Mixed, incl. Transcription regulator HTH, GntR, and Transposase activity
EDP11801.1, EDP11802.1, EDP11803.1, EDP11804.1, EDP11805.1 -> Mixed, incl. Transcription regulator HTH, GntR, and ABC transporter-like, ATP-binding domain
EDP12214.1, EDP12215.1, EDP12216.1, EDP12217.1, EDP12218.1, EDP12219.1, EDP12220.1, EDP12265.1, EDP12066.1, EDP12067.1, EDP12068.1, EDP12069.1, EDP12070.1, EDP12071.1, EDP11898.1, EDP11899.1, truA, EDP11975.1, ecfA, ecfA-2, EDP11978.1, EDP11979.1, EDP11675.1, EDP11701.1, EDP11724.1, EDP11051.1, EDP10419.1, EDP10134.1, EDP10245.1 -> Mixed, incl. Latent infection - Other responses of Mtb to phagocytosis, and ABC transporter, CbiO/EcfA subunit
EDP12214.1, EDP12215.1, EDP12216.1, EDP12217.1, EDP12218.1, EDP12219.1, EDP12220.1, EDP12265.1, EDP12066.1, EDP12067.1, EDP12068.1, EDP12069.1, EDP12070.1, EDP12071.1, EDP11898.1, EDP11899.1, EDP11675.1, EDP11701.1, EDP11724.1, EDP11051.1, EDP10245.1 -> Mixed, incl. Latent infection - Other responses of Mtb to phagocytosis, and Amide transport
EDP12066.1, EDP12067.1, EDP12068.1, EDP12069.1, EDP12070.1, EDP12071.1, EDP11898.1, EDP11899.1, EDP11675.1, EDP11701.1, EDP11724.1, EDP11051.1 -> Latent infection - Other responses of Mtb to phagocytosis, and Amide transport
EDP12066.1, EDP12067.1, EDP12068.1, EDP12069.1, EDP12070.1 -> Amide transport, and Nickel cation transmembrane transporter activity
